DNA damage response > base excision repair (BER) > flap structure-specific endonuclease (FEN1)
Lolium perenne, MapMan bin assignment (PLAZA 5.0)

Identifier: 14.5.8
Parent bin: DNA damage response > base excision repair (BER)

Genes assigned to this bin (2):
- V3.Lp_chr1_0G15486
- V3.Lp_chr4_0G1914
